MapMan bin: Multi-process regulation
Species: Avicennia marina
Database: MapMan bin assignment (PLAZA 5.0)
Identifier: 27
Child terms with annotated genes: Multi-process regulation > circadian clock system (45); Multi-process regulation > TOR (Target Of Rapamycin) signalling (10); Multi-process regulation > UPR (Unfolded Protein Response) signalling (19); Multi-process regulation > RAM (Regulation of Ace2 and Morphogenesis) signalling (19); Multi-process regulation > ppGpp (hyperphosphorylated guanylate) signalling (5); Multi-process regulation > Programmed Cell Death (PCD) system (38); Multi-process regulation > SnRK1-kinase regulatory system (52); Multi-process regulation > Rop-GTPase regulatory system (88); Multi-process regulation > phosphatidylinositol and inositol phosphate system (83); Multi-process regulation > pyrophosphate homeostasis (12); Multi-process regulation > calcium-dependent signalling (139); Multi-process regulation > PEB protein-dependent signalling (5); Multi-process regulation > G-protein-dependent signalling (19)

Multi-process regulation > circadian clock system (45):
MSTRG.10522 MSTRG.10957 MSTRG.11569 MSTRG.16270 MSTRG.16578 MSTRG.1673 MSTRG.16858 MSTRG.16892 MSTRG.17293 MSTRG.18236 MSTRG.19127 MSTRG.19131 MSTRG.19472 MSTRG.20034 MSTRG.20525 MSTRG.21219 MSTRG.21555 MSTRG.21848 MSTRG.22550 MSTRG.23003 MSTRG.24702 MSTRG.24745 MSTRG.25934 MSTRG.26732 MSTRG.27082
MSTRG.27792 MSTRG.28233 MSTRG.29 MSTRG.4019 MSTRG.4440 MSTRG.4601 MSTRG.4794 MSTRG.4839 MSTRG.5266 MSTRG.5711 MSTRG.7517 MSTRG.8024 MSTRG.8327 MSTRG.8547 MSTRG.8612 MSTRG.8707 MSTRG.9491 MSTRG.9516 MSTRG.9924 MSTRG.9995

Multi-process regulation > TOR (Target Of Rapamycin) signalling (10):
MSTRG.11517 MSTRG.158 MSTRG.16667 MSTRG.18962 MSTRG.23081 MSTRG.23188 MSTRG.5523 MSTRG.6450 MSTRG.8384 MSTRG.8567

Multi-process regulation > UPR (Unfolded Protein Response) signalling (19):
- MSTRG.7486
- MSTRG.16413
- MSTRG.16241
- MSTRG.128
- MSTRG.14773
- MSTRG.19586
- MSTRG.24524
- MSTRG.22076
- MSTRG.24877
- MSTRG.3635
- MSTRG.19782
- MSTRG.24917
- MSTRG.6308
- MSTRG.26171
- MSTRG.995
- MSTRG.27928
- MSTRG.4604
- MSTRG.20370
- MSTRG.9328

Multi-process regulation > RAM (Regulation of Ace2 and Morphogenesis) signalling (19):
MSTRG.10025, MSTRG.10518, MSTRG.11891, MSTRG.12528, MSTRG.14076, MSTRG.16029, MSTRG.1778, MSTRG.18330, MSTRG.21482, MSTRG.23922, MSTRG.25090, MSTRG.25718, MSTRG.3380, MSTRG.3977, MSTRG.4142, MSTRG.6973, MSTRG.7158, MSTRG.7737, MSTRG.9884

Multi-process regulation > ppGpp (hyperphosphorylated guanylate) signalling (5):
MSTRG.17397 MSTRG.21741 MSTRG.9522 MSTRG.22546 MSTRG.10950

Multi-process regulation > Programmed Cell Death (PCD) system (38):
MSTRG.11317, MSTRG.13775, MSTRG.14045, MSTRG.14265, MSTRG.14698, MSTRG.14760, MSTRG.14808, MSTRG.16185, MSTRG.16208, MSTRG.16312, MSTRG.16589, MSTRG.16590, MSTRG.16591, MSTRG.1676, MSTRG.17126, MSTRG.17242, MSTRG.17243, MSTRG.20691, MSTRG.20806, MSTRG.23240, MSTRG.24513, MSTRG.25938, MSTRG.26200, MSTRG.27240, MSTRG.27507,
MSTRG.27802, MSTRG.28151, MSTRG.3808, MSTRG.4645, MSTRG.469, MSTRG.4931, MSTRG.5508, MSTRG.6246, MSTRG.7099, MSTRG.7352, MSTRG.7444, MSTRG.7564, MSTRG.8856

Multi-process regulation > SnRK1-kinase regulatory system (52):
- MSTRG.15467
- MSTRG.21789
- MSTRG.4958
- MSTRG.3932
- MSTRG.3898
- MSTRG.11726
- MSTRG.18681
- MSTRG.20665
- MSTRG.9539
- MSTRG.20427
- MSTRG.15729
- MSTRG.3338
- MSTRG.26484
- MSTRG.4956
- MSTRG.17455
- MSTRG.24798
- MSTRG.9540
- MSTRG.7133
- MSTRG.9974
- MSTRG.2356
- MSTRG.28134
- MSTRG.21547
- MSTRG.17813
- MSTRG.24787
- MSTRG.22999
- MSTRG.21130
- MSTRG.16051
- MSTRG.25885
- MSTRG.21863
- MSTRG.22820
- MSTRG.24475
- MSTRG.17457
- MSTRG.13404
- MSTRG.22521
- MSTRG.21804
- MSTRG.3795
- MSTRG.22136
- MSTRG.19442
- MSTRG.4955
- MSTRG.18252
- MSTRG.21101
- MSTRG.21329
- MSTRG.4954
- MSTRG.4042
- MSTRG.10108
- MSTRG.12554
- MSTRG.24961
- MSTRG.17115
- MSTRG.4538
- MSTRG.11280
- MSTRG.6304
- MSTRG.18247

Multi-process regulation > Rop-GTPase regulatory system (88):
- MSTRG.10035
- MSTRG.10241
- MSTRG.10298
- MSTRG.10374
- MSTRG.1044
- MSTRG.10617
- MSTRG.11417
- MSTRG.1176
- MSTRG.11850
- MSTRG.12848
- MSTRG.1286
- MSTRG.13117
- MSTRG.13156
- MSTRG.14613
- MSTRG.14646
- MSTRG.14902
- MSTRG.15582
- MSTRG.15779
- MSTRG.15970
- MSTRG.16028
- MSTRG.16092
- MSTRG.16698
- MSTRG.16937
- MSTRG.17264
- MSTRG.17379
- MSTRG.17425
- MSTRG.17506
- MSTRG.17634
- MSTRG.17704
- MSTRG.17858
- MSTRG.18199
- MSTRG.18205
- MSTRG.18336
- MSTRG.18463
- MSTRG.18673
- MSTRG.18763
- MSTRG.19050
- MSTRG.19139
- MSTRG.19713
- MSTRG.19959
- MSTRG.19994
- MSTRG.20200
- MSTRG.21037
- MSTRG.21110
- MSTRG.21148
- MSTRG.21346
- MSTRG.21477
- MSTRG.21739
- MSTRG.22175
- MSTRG.22231
- MSTRG.22357
- MSTRG.22665
- MSTRG.23105
- MSTRG.23383
- MSTRG.23396
- MSTRG.238
- MSTRG.24227
- MSTRG.24363
- MSTRG.24594
- MSTRG.25048
- MSTRG.252
- MSTRG.25263
- MSTRG.25755
- MSTRG.2601
- MSTRG.26725
- MSTRG.2729
- MSTRG.27640
- MSTRG.27751
- MSTRG.328
- MSTRG.3725
- MSTRG.4867
- MSTRG.4943
- MSTRG.5451
- MSTRG.5624
- MSTRG.5856
- MSTRG.6009
- MSTRG.6011
- MSTRG.6227
- MSTRG.6503
- MSTRG.6718
- MSTRG.7094
- MSTRG.7235
- MSTRG.7377
- MSTRG.8213
- MSTRG.8289
- MSTRG.8981
- MSTRG.8984
- MSTRG.9466

Multi-process regulation > phosphatidylinositol and inositol phosphate system (83):
MSTRG.24402, MSTRG.9726, MSTRG.27030, MSTRG.16030, MSTRG.22425, MSTRG.7726, MSTRG.3314, MSTRG.8182, MSTRG.17344, MSTRG.1557, MSTRG.8955, MSTRG.3624, MSTRG.3205, MSTRG.2861, MSTRG.1802, MSTRG.364, MSTRG.2180, MSTRG.24150, MSTRG.16723, MSTRG.20175, MSTRG.1978, MSTRG.14608, MSTRG.13473, MSTRG.5778, MSTRG.5067,
MSTRG.919, MSTRG.24491, MSTRG.10487, MSTRG.7612, MSTRG.13579, MSTRG.2662, MSTRG.26178, MSTRG.25407, MSTRG.27330, MSTRG.19424, MSTRG.19000, MSTRG.22821, MSTRG.19108, MSTRG.8956, MSTRG.24840, MSTRG.23330, MSTRG.10923, MSTRG.8112, MSTRG.22437, MSTRG.2286, MSTRG.1492, MSTRG.2644, MSTRG.25134, MSTRG.24935, MSTRG.20096,
MSTRG.1481, MSTRG.27845, MSTRG.20905, MSTRG.26812, MSTRG.8570, MSTRG.19191, MSTRG.1259, MSTRG.2129, MSTRG.2554, MSTRG.22526, MSTRG.22197, MSTRG.22518, MSTRG.15490, MSTRG.25008, MSTRG.13626, MSTRG.6617, MSTRG.22110, MSTRG.14607, MSTRG.26676, MSTRG.16341, MSTRG.19775, MSTRG.4537, MSTRG.27983, MSTRG.4552, MSTRG.19427,
MSTRG.10916, MSTRG.4046, MSTRG.24732, MSTRG.5980, MSTRG.894, MSTRG.8329, MSTRG.27636, MSTRG.9967

Multi-process regulation > pyrophosphate homeostasis (12):
- MSTRG.2478
- MSTRG.11156
- MSTRG.13694
- MSTRG.22759
- MSTRG.5298
- MSTRG.9419
- MSTRG.10272
- MSTRG.26334
- MSTRG.12223
- MSTRG.19105
- MSTRG.2036
- MSTRG.16650

Multi-process regulation > calcium-dependent signalling (139):
MSTRG.10663, MSTRG.10671, MSTRG.10766, MSTRG.11178, MSTRG.11242, MSTRG.11660, MSTRG.11915, MSTRG.122, MSTRG.12430, MSTRG.12432, MSTRG.12441, MSTRG.12466, MSTRG.12700, MSTRG.12702, MSTRG.13032, MSTRG.13039, MSTRG.1304, MSTRG.13142, MSTRG.13227, MSTRG.13490, MSTRG.13622, MSTRG.13741, MSTRG.1403, MSTRG.1404, MSTRG.14504,
MSTRG.14517, MSTRG.14585, MSTRG.14738, MSTRG.15147, MSTRG.15323, MSTRG.15389, MSTRG.15563, MSTRG.15986, MSTRG.16066, MSTRG.16157, MSTRG.16262, MSTRG.1679, MSTRG.16864, MSTRG.17201, MSTRG.17343, MSTRG.17636, MSTRG.17642, MSTRG.17644, MSTRG.17907, MSTRG.17908, MSTRG.17966, MSTRG.181, MSTRG.18274, MSTRG.1833, MSTRG.18473,
MSTRG.18475, MSTRG.18501, MSTRG.18758, MSTRG.19008, MSTRG.19328, MSTRG.1955, MSTRG.19761, MSTRG.19826, MSTRG.19837, MSTRG.19871, MSTRG.2002, MSTRG.20153, MSTRG.20756, MSTRG.20904, MSTRG.21041, MSTRG.21248, MSTRG.21328, MSTRG.2133, MSTRG.21334, MSTRG.21372, MSTRG.21883, MSTRG.21997, MSTRG.22288, MSTRG.22451, MSTRG.2277,
MSTRG.22797, MSTRG.22869, MSTRG.23060, MSTRG.23234, MSTRG.23238, MSTRG.23409, MSTRG.23619, MSTRG.24420, MSTRG.24723, MSTRG.2477, MSTRG.24839, MSTRG.25138, MSTRG.25274, MSTRG.25351, MSTRG.25642, MSTRG.25689, MSTRG.26117, MSTRG.26139, MSTRG.26285, MSTRG.26419, MSTRG.26425, MSTRG.26584, MSTRG.26592, MSTRG.27028, MSTRG.2715,
MSTRG.27179, MSTRG.27612, MSTRG.27666, MSTRG.28101, MSTRG.28102, MSTRG.28103, MSTRG.3085, MSTRG.3087, MSTRG.3265, MSTRG.3332, MSTRG.3424, MSTRG.4081, MSTRG.4401, MSTRG.4435, MSTRG.4436, MSTRG.4573, MSTRG.5434, MSTRG.5477, MSTRG.5515, MSTRG.5569, MSTRG.6278, MSTRG.6390, MSTRG.6408, MSTRG.6437, MSTRG.6920,
MSTRG.7036, MSTRG.7115, MSTRG.7215, MSTRG.7418, MSTRG.7508, MSTRG.8419, MSTRG.8522, MSTRG.8655, MSTRG.8900, MSTRG.9021, MSTRG.9295, MSTRG.9296, MSTRG.9765, MSTRG.9936

Multi-process regulation > PEB protein-dependent signalling (5):
- MSTRG.19257
- MSTRG.21047
- MSTRG.27412
- MSTRG.339
- MSTRG.7491

Multi-process regulation > G-protein-dependent signalling (19):
MSTRG.13898, MSTRG.23800, MSTRG.9944, MSTRG.11629, MSTRG.1710, MSTRG.1793, MSTRG.11828, MSTRG.16777, MSTRG.20087, MSTRG.16803, MSTRG.26474, MSTRG.14088, MSTRG.10505, MSTRG.11245, MSTRG.13331, MSTRG.27713, MSTRG.4075, MSTRG.25993, MSTRG.11902
